Organism: Sagittula marina. Proteins placed by automatic annotation (unreviewed entries).

Sub-pathway: 3,4-dihydroxybenzoate from 3-dehydroquinate
Step 2 of 2: 3-dehydroshikimate dehydratase (EC 4.2.1.118). Genes: GGQ68_001309 (A0A7W6GRJ7)
  3-dehydroshikimate = 3,4-dihydroxybenzoate + H2O [RHEA:24848]

Pathway: 3,4-dihydroxybenzoate biosynthesis (aromatic compound metabolism) in Sagittula marina.
